Organism: Baryphthengus martii. Proteins placed by automatic annotation (unreviewed entries).

Other members. Genes: Nae1 (BARMAR_R07523, A0A7K9EFY3), Uba3 (BARMAR_R13167, A0A7K9ENR1)

Pathway: protein neddylation (protein modification) in Baryphthengus martii.
